S-adenosyl-L-methionine biosynthesis in Stenomitos frigidus ULC18

Class: Amino-acid biosynthesis. Proteins placed by automatic annotation (unreviewed entries).

Sub-pathway: S-adenosyl-L-methionine from L-methionine
Step 1 of 1: methionine adenosyltransferase (EC 2.5.1.6). Genes: metK (C7B82_21985, A0A2T1DZ15)
  L-methionine + ATP + H2O = S-adenosyl-L-methionine + phosphate + diphosphate [RHEA:21080]
